A KEGG organism pathway
Organism: Polynucleobacter corsicus (Prokaryotes > Bacteria > Betaproteobacteria > Polynucleobacter)
Projected from a reference pathway through KEGG orthologs, so not all of it need apply to this organism.

[Reactions]
  UDP-glucose <=> UDP-glucuronate. UDP-glucose + H2O + 2 NAD+ <=> UDP-glucuronate + 2 NADH + 2 H+ (R00286, EC 1.1.1.22). Catalysed by UDPglucose 6-dehydrogenase: C2747_07970.
  D-Glucose 1-phosphate => UDP-glucose. UTP + D-Glucose 1-phosphate <=> Diphosphate + UDP-glucose (R00289, EC 2.7.7.9). Catalysed by UTP--glucose-1-phosphate uridylyltransferase: galU (C2747_08700).
  D-Ribulose 5-phosphate <=> D-Xylulose 5-phosphate (R01529, EC 5.1.3.1). Catalysed by ribulose-phosphate 3-epimerase: rpe (C2747_00805).

This pathway is Pentose and glucuronate interconversions - Polynucleobacter corsicus.
KEGG pathway pcos00040
Class: Metabolism > Carbohydrate metabolism
